Pathway: Valine, leucine and isoleucine degradation - Nitrosarchaeum sp. AC2
KEGG pathway nic00280
Organism: Nitrosarchaeum sp. AC2 (Prokaryotes > Archaea > Nitrososphaerota > Nitrosarchaeum)
The steps and any description are KEGG's general ones. This genome's genes are matched to them by orthology.
Class: Metabolism > Amino acid metabolism

[Propanoyl-CoA metabolism, propanoyl-CoA => succinyl-CoA (module M00741, partly present)]
1) Propanoyl-CoA => (S)-Methylmalonyl-CoA. Reaction R01859. No gene is listed for this step.
2) (S)-Methylmalonyl-CoA <=> (R)-Methylmalonyl-CoA. (R)-Methylmalonyl-CoA <=> (S)-Methylmalonyl-CoA (R02765, EC 5.1.99.1). Catalysed by methylmalonyl-CoA/ethylmalonyl-CoA epimerase: mce (DSQ20_06210).
3) (R)-Methylmalonyl-CoA <=> Succinyl-CoA (R00833, EC 5.4.99.2). Catalysed by methylmalonyl-CoA mutase, N-terminal domain: DSQ20_06215; methylmalonyl-CoA mutase, C-terminal domain: DSQ20_06235.

[Further reactions]
* L-Leucine <=> 4-Methyl-2-oxopentanoate. L-Leucine + 2-Oxoglutarate <=> 4-Methyl-2-oxopentanoate + L-Glutamate (R01090, EC 2.6.1.42). Catalysed by branched-chain amino acid aminotransferase: DSQ20_01475, DSQ20_01095.
* Acetyl-CoA <=> Acetoacetyl-CoA. 2 Acetyl-CoA <=> CoA + Acetoacetyl-CoA (R00238, EC 2.3.1.9). Catalysed by acetyl-CoA C-acetyltransferase: DSQ20_04885, DSQ20_09460.
* Acetyl-CoA + Acetoacetyl-CoA => (S)-3-Hydroxy-3-methylglutaryl-CoA. (S)-3-Hydroxy-3-methylglutaryl-CoA + CoA <=> Acetyl-CoA + H2O + Acetoacetyl-CoA (R01978, EC 2.3.3.10). Catalysed by hydroxymethylglutaryl-CoA synthase: DSQ20_04965.
* L-Valine <=> 3-Methyl-2-oxobutanoic acid. L-Valine + 2-Oxoglutarate <=> 3-Methyl-2-oxobutanoic acid + L-Glutamate (R01214, EC 2.6.1.42). Catalysed by branched-chain amino acid aminotransferase: DSQ20_01475, DSQ20_01095.
* L-Isoleucine <=> (S)-3-Methyl-2-oxopentanoic acid. L-Isoleucine + 2-Oxoglutarate <=> (S)-3-Methyl-2-oxopentanoic acid + L-Glutamate (R02199, EC 2.6.1.42). Catalysed by branched-chain amino acid aminotransferase: DSQ20_01475, DSQ20_01095.
